Fructose and mannose metabolism - Thermococcus camini
KEGG pathway tcq00051
Organism: Thermococcus camini (Prokaryotes > Archaea > Methanobacteriota > Thermococcus)
The steps and any description are KEGG's general ones. This genome's genes are matched to them by orthology.
Class: Metabolism > Carbohydrate metabolism

GDP-Man biosynthesis, Fru-6P => GDP-Man (module M01000, complete in this genome)
(1) D-Fructose 6-phosphate <=> D-Mannose 6-phosphate. D-Mannose 6-phosphate <=> D-Fructose 6-phosphate (R00772, EC 5.3.1.8). Catalysed by mannose-1-phosphate guanylyltransferase / mannose-6-phosphate isomerase: xanB (TIRI35C_0589).
(2) D-Mannose 6-phosphate <=> D-Mannose 1-phosphate (R01818, EC 5.4.2.8). Catalysed by phosphomannomutase / phosphoglucomutase: TIRI35C_0591.
(3) D-Mannose 1-phosphate => GDP-mannose. GTP + D-Mannose 1-phosphate <=> Diphosphate + GDP-mannose (R00885, EC 2.7.7.13). Catalysed by mannose-1-phosphate guanylyltransferase: TIRI35C_0649, TIRI35C_1055; mannose-1-phosphate guanylyltransferase / mannose-6-phosphate isomerase: xanB.

Further reactions
D-Fructose 1,6-bisphosphate => D-Fructose 6-phosphate. D-Fructose 1,6-bisphosphate + H2O <=> D-Fructose 6-phosphate + Orthophosphate (R00762, EC 3.1.3.11). Catalysed by fructose 1,6-bisphosphate aldolase/phosphatase: fbp (TIRI35C_2007).
D-Fructose 1,6-bisphosphate <=> D-Glyceraldehyde 3-phosphate. D-Fructose 1,6-bisphosphate <=> Glycerone phosphate + D-Glyceraldehyde 3-phosphate (R01068, EC 4.1.2.13). Catalysed by fructose 1,6-bisphosphate aldolase/phosphatase: fbp; fructose-bisphosphate aldolase, class I: fba (TIRI35C_1329).
D-Glyceraldehyde 3-phosphate <=> Glycerone phosphate (R01015, EC 5.3.1.1). Catalysed by triosephosphate isomerase (TIM): tpiA (TIRI35C_2146).
D-Fructose 1-phosphate <=> Glycerone phosphate + D-Glyceraldehyde (R02568, EC 4.1.2.13). Catalysed by fructose 1,6-bisphosphate aldolase/phosphatase: fbp; fructose-bisphosphate aldolase, class I: fba.
L-Fuculose 1-phosphate => (S)-Lactaldehyde + Glycerone phosphate. L-Fuculose 1-phosphate <=> Glycerone phosphate + (S)-Lactaldehyde (R02262, EC 4.1.2.17). Catalysed by L-fuculose-phosphate aldolase: TIRI35C_2028.

Modules complete in this genome
GDP-Man biosynthesis, Fru-6P => GDP-Man (M01000)
